DNA replication in Nitrosococcus wardiae

Class: Genetic information processing. Proteins placed by automatic annotation (unreviewed entries).

Member: ribonucleoside-diphosphate reductase (EC 1.17.4.1). Genes: E3U44_01050 (A0A4P7BXX4), E3U44_01045 (A0A4V1AVI4)
  a 2'-deoxyribonucleoside 5'-diphosphate + [thioredoxin]-disulfide + H2O = a ribonucleoside 5'-diphosphate + [thioredoxin]-dithiol [RHEA:23252]
